# Sulfur relay system - Halomonas qaidamensis
KEGG pathway hqd04122
Organism: Halomonas qaidamensis (Prokaryotes > Bacteria > other Gammaproteobacteria > Halomonas)
Genes are placed on KEGG's reference pathway by orthology. The organism may not use every step.
Class: Genetic Information Processing > Folding, sorting and degradation

Ubiquitin and ubiquitin-like proteins (Ubls) are signalling messengers that control many cellular functions, such as cell proliferation, apoptosis, and DNA repair. It is suggested that Ub-protein modification evolved from prokaryotic sulfurtransfer systems. Molybdenum cofactor (Moco) and thiamin are sulfur-containing cofactors whose biosynthesis includes a key sulfur transfer step that uses unique sulfur carrier proteins, MoaD and ThiS. Ubiquitin, MoaD, and ThiS are all structurally related proteins whose C-termini are activated through adenylation by homologous E1-like enzymes. s2T biosynthesis may share similar chemistry with Moco and thiamin synthesis. In Saccharomyces cerevisiae, Urm1 and Uba4 function as part of a ubl protein conjugation system, though they have sequence homology to bacterial sulfur-transfer enzymes and the ability to function in sulfur transfer.

Interactions and regulation (reference wiring, genes placed by orthology):
- Key: -> activation, -| inhibition, => induced expression, =| repressed expression, --- binding, -+- dissociation, ..> indirect effect, -/- lost interaction, ... state change.
- K1Y77_03190 [iscS] -> K1Y77_05275 [TST]/K1Y77_10450 [TST]/K1Y77_15105 [TST]
- K1Y77_03190 [iscS] -> tusA/K1Y77_13705 [tusA]
- tusA/K1Y77_13705 [tusA] -> tusD
- tusD -> tusC; K1Y77_08325 [tusE]
- K1Y77_08325 [tusE] -> mnmA (binding/association)
- K1Y77_03190 [iscS] -> moeB
- tusB -> tusC

Genes:
- K1Y77_03190: aminotransferase class V-fold PLP-dependent enzyme [K04487; EC 2.8.1.7]
- K1Y77_05275: sulfurtransferase [K01011; EC 2.8.1.1, 2.8.1.2]
- K1Y77_10450: sulfurtransferase [K01011; EC 2.8.1.1, 2.8.1.2]
- K1Y77_15105: sulfurtransferase [K01011; EC 2.8.1.1, 2.8.1.2]
- tusA (K1Y77_06090): sulfurtransferase TusA [K04085; EC 2.8.1.-]
- K1Y77_13705: sulfurtransferase TusA family protein [K04085; EC 2.8.1.-]
- tusB (K1Y77_08320): sulfurtransferase complex subunit TusB [K07237]
- tusC (K1Y77_08315): sulfurtransferase complex subunit TusC [K07236]
- tusD (K1Y77_08310): sulfurtransferase complex subunit TusD [K07235; EC 2.8.1.-]
- [EC:2.8.1.-]
- K1Y77_08325: TusE/DsrC/DsvC family sulfur relay protein [K11179; EC 2.8.1.-]
- mnmA (K1Y77_05010): tRNA 2-thiouridine(34) synthase MnmA [K00566; EC 2.8.1.13]
- moaE (K1Y77_07435): molybdopterin synthase catalytic subunit MoaE [K03635; EC 2.8.1.12]
- moaA (K1Y77_01875): GTP 3',8-cyclase MoaA [K03639; EC 4.1.99.22]
- moaA (K1Y77_15960): GTP 3',8-cyclase MoaA [K03639; EC 4.1.99.22]
- moeB (K1Y77_05520): molybdopterin-synthase adenylyltransferase MoeB [K21029; EC 2.7.7.80]
- moaC (K1Y77_07430): cyclic pyranopterin monophosphate synthase MoaC [K03637; EC 4.6.1.17]
- moaB (K1Y77_01860): molybdenum cofactor biosynthesis protein [K03638; EC 2.7.7.75]
- moaB (K1Y77_15895): molybdenum cofactor biosynthesis protein [K03638; EC 2.7.7.75]
- thiS (K1Y77_16355): sulfur carrier protein ThiS [K03154]
